Starch and sucrose metabolism - Vescimonas fastidiosa
KEGG pathway vfa00500
Organism: Vescimonas fastidiosa (Prokaryotes > Bacteria > Clostridia > Vescimonas)
Derived from the reference map by orthology, which does not show that the pathway is active here.
Class: Metabolism > Carbohydrate metabolism

Glycogen biosynthesis, glucose-1P => glycogen/starch (module M00854, complete in this genome):
(1) D-Glucose 1-phosphate => UDP-glucose. Reaction R00289. No gene is listed for this step.
(2) UDP-glucose => Amylose. Reaction R00292. No gene is listed for this step.
(3) From the substrate of step 1: D-Glucose 1-phosphate => ADP-glucose. ATP + D-Glucose 1-phosphate <=> Diphosphate + ADP-glucose (R00948, EC 2.7.7.27). Catalysed by glucose-1-phosphate adenylyltransferase: MM35RIKEN_10990, glgC (MM35RIKEN_11000).
(4) ADP-glucose => Amylose. ADP-glucose + Amylose <=> ADP + Amylose (R02421, EC 2.4.1.21). Catalysed by starch synthase: glgA (MM35RIKEN_10980).
(5) Amylose <=> Starch (R02110, EC 2.4.1.18). Catalysed by 1,4-alpha-glucan branching enzyme: glgB (MM35RIKEN_11010).

Glycogen degradation, glycogen => glucose-6P (module M00855, partly present):
(1) Starch => D-Glucose 1-phosphate. Starch + Orthophosphate <=> Amylose + D-Glucose 1-phosphate (R02111, EC 2.4.1.1). Catalysed by glycogen phosphorylase: glgP (MM35RIKEN_10970); 4-alpha-glucanotransferase: MM35RIKEN_04260.
(2) D-Glucose 1-phosphate <=> D-Glucose 6-phosphate (R08639, EC 5.4.2.2). Catalysed by phosphoglucomutase: pgm2 (MM35RIKEN_00420).

Further reactions:
D-Glucose => D-Glucose 6-phosphate. ATP + D-Glucose <=> ADP + D-Glucose 6-phosphate (R00299, EC 2.7.1.2). Catalysed by glucokinase: MM35RIKEN_05800, MM35RIKEN_17090.
D-Glucose 6-phosphate <=> D-Fructose 6-phosphate (R00771, EC 5.3.1.9). Catalysed by glucose-6-phosphate isomerase: pgi (MM35RIKEN_19810).
Cellulose => Cellodextrin. Cellulose + H2O <=> Cellulose + Cellodextrin (R11307, EC 3.2.1.4). Catalysed by endoglucanase: MM35RIKEN_23870.
Cellodextrin <=> Cellobiose (R11308, EC 3.2.1.4). Catalysed by endoglucanase: MM35RIKEN_23870.
Maltose => D-Glucose + Amylose. Amylose + n D-Glucose <=> n Maltose (R05196, EC 2.4.1.25). Catalysed by 4-alpha-glucanotransferase: MM35RIKEN_04260.

Modules complete in this genome:
Glycogen biosynthesis, glucose-1P => glycogen/starch (M00854)
